A KEGG organism pathway
Organism: Roseicyclus elongatus (Prokaryotes > Bacteria > Alphaproteobacteria > Roseicyclus)
Genes are placed on KEGG's reference pathway by orthology. The organism may not use every step.

[Reactions]
* 5-Carboxy-2-pentenoyl-CoA => (3S)-3-Hydroxyadipyl-CoA. 5-Carboxy-2-pentenoyl-CoA + H2O <=> (3S)-3-Hydroxyadipyl-CoA (R06942, EC 4.2.1.17). Catalysed by 3-hydroxyacyl-CoA dehydrogenase / enoyl-CoA hydratase / 3-hydroxybutyryl-CoA epimerase: roselon_03627.
* (3S)-3-Hydroxyadipyl-CoA => 3-Oxoadipyl-CoA. (3S)-3-Hydroxyadipyl-CoA + NAD+ <=> 3-Oxoadipyl-CoA + NADH + H+ (R06941, EC 1.1.1.35). Catalysed by 3-hydroxyacyl-CoA dehydrogenase / enoyl-CoA hydratase / 3-hydroxybutyryl-CoA epimerase: roselon_03627.
* Cyclohexane => Cyclohexanol. Cyclohexane + Oxygen + NADH + H+ <=> Cyclohexanol + NAD+ + H2O (R06945, EC 1.14.15.3). Catalysed by alkane 1-monooxygenase: roselon_00871, roselon_00148.

Name of this pathway: Caprolactam degradation - Roseicyclus elongatus
KEGG pathway red00930
Class: Metabolism > Xenobiotics biodegradation and metabolism
